Organism: Beta vulgaris subsp. vulgaris
Source: MapMan bin assignment (MapMan store resource 534)

Genes assigned to this bin (1):
- alg63322.1

MapMan bin: Protein biosynthesis > organelle machinery > plastidial ribosome biogenesis > large ribosomal subunit proteome > component bL36c
Identifier: 17.6.2.2.31
Parent bin: Protein biosynthesis > organelle machinery > plastidial ribosome biogenesis > large ribosomal subunit proteome
